Organism: Gossypium hirsutum
Source: MapMan bin assignment (PLAZA 5.0)

Genes assigned to this bin (8):
Gohir.D04G103800, Gohir.A01G208900, Gohir.A13G130300, Gohir.D01G197900, Gohir.A04G065642, Gohir.D04G104000, Gohir.D13G133600, Gohir.A04G065600

MapMan bin: Cellular respiration > glycolysis > cytosolic glycolysis > fructose-bisphosphate aldolase (FBA)
Identifier: 2.1.1.2
Parent bin: Cellular respiration > glycolysis > cytosolic glycolysis
